XMP biosynthesis via de novo pathway in Rodentibacter genomosp. 1

Class: Purine metabolism. Proteins placed by automatic annotation (unreviewed entries).

Sub-pathway: XMP from IMP
Step 1 of 1: IMP dehydrogenase (EC 1.1.1.205). Genes: guaB (BKK54_00640, A0A1V3JA03)
  IMP + NAD(+) + H2O = XMP + NADH + H(+) [RHEA:11708]
